Organism: Erigeron canadensis
Source: MapMan bin assignment (PLAZA 5.0)

Genes assigned to this bin (1):
- ECA247G2461

MapMan bin: Phytohormone action > abscisic acid > perception and signalling > perception modulator (ABAR)
Identifier: 11.1.2.6
Parent bin: Phytohormone action > abscisic acid > perception and signalling
